Paraburkholderia_fungorum_MAG_06_testmultiplegenomes (TheMEMOLab/SalmonMicrobialGenomeAtlas_SMGA): Folate metabolism
Organism: Paraburkholderia fungorum
21 reactions and 18 genes.

1. 4-amino-4-deoxychorismate synthase, EC 2.6.1.85
   chorismate + L-glutamine -> 4-amino-4-deoxychorismate + L-glutamate  (cytosol)
   Genes: Paraburkholderia_fungorum_MAG_06__testmultiplegenomes.RAST.CDS.1251 or Paraburkholderia_fungorum_MAG_06__testmultiplegenomes.RAST.CDS.990

2. 4-aminobenzoate synthase, EC 4.1.3.38
   4-amino-4-deoxychorismate -> 4-Aminobenzoate + H+ + Pyruvate  (cytosol)
   Genes: Paraburkholderia_fungorum_MAG_06__testmultiplegenomes.RAST.CDS.990

3. dihydropteroate synthase
   2-Amino-4-hydroxy-6-hydroxymethyl-7,8-dihydropteridine + 4-Aminobenzoate -> Dihydropteroate + H2O  (cytosol)
   Genes: Paraburkholderia_fungorum_MAG_06__testmultiplegenomes.RAST.CDS.1557 or Paraburkholderia_fungorum_MAG_06__testmultiplegenomes.RAST.CDS.986

4. dihydrofolate synthase, EC 6.3.2.12, 6.3.2.17
   ATP + Dihydropteroate + L-glutamate -> ADP + 7,8-Dihydrofolate + H+ + phosphate  (cytosol)
   Genes: Paraburkholderia_fungorum_MAG_06__testmultiplegenomes.RAST.CDS.122 and Paraburkholderia_fungorum_MAG_06__testmultiplegenomes.RAST.CDS.122

5. dihydrofolate reductase
   7,8-Dihydrofolate + NADP+ <-> Folate + NADPH  (cytosol)
   Genes: Paraburkholderia_fungorum_MAG_06__testmultiplegenomes.RAST.CDS.6 or Paraburkholderia_fungorum_MAG_06__testmultiplegenomes.RAST.CDS.1667

6. Dihydrofolate Reductase, EC 1.5.1.3
   7,8-Dihydrofolate + H+ + NADPH <-> NADP+ + 5,6,7,8-Tetrahydrofolate  (cytosol)
   Genes: Paraburkholderia_fungorum_MAG_06__testmultiplegenomes.RAST.CDS.6 or Paraburkholderia_fungorum_MAG_06__testmultiplegenomes.RAST.CDS.1667

7. Formate-Tetrahydrofolate Ligase
   ATP + Formate + 5,6,7,8-Tetrahydrofolate -> 10-Formyltetrahydrofolate + ADP + phosphate  (cytosol)

8. Folylpolyglutamate Synthetase (10Fthf)
   10-Formyltetrahydrofolate + ATP + 4 L-glutamate -> 10-formyltetrahydrofolate-[Glu](5) + ADP + 3 H2O + H+ + phosphate  (cytosol)
   Genes: Paraburkholderia_fungorum_MAG_06__testmultiplegenomes.RAST.CDS.122 and Paraburkholderia_fungorum_MAG_06__testmultiplegenomes.RAST.CDS.122

9. formyltetrahydrofolate deformylase, EC 3.5.1.10
   10-Formyltetrahydrofolate + H2O -> Formate + H+ + 5,6,7,8-Tetrahydrofolate  (cytosol)
   Genes: Paraburkholderia_fungorum_MAG_06__testmultiplegenomes.RAST.CDS.808

10. rxn03005
   N2-Formyl-N1-(5-phospho-D-ribosyl)glycinamide + 2 H+ + 5,6,7,8-Tetrahydrofolate <-> N1-(5-Phospho-D-ribosyl)glycinamide + H2O + 5,10-Methenyltetrahydrofolate  (cytosol)
   Genes: Paraburkholderia_fungorum_MAG_06__testmultiplegenomes.RAST.CDS.1775

11. aminomethyltransferase
   5-formyltetrahydrofolate(2-) + H+ <-> H2O + 5,10-Methenyltetrahydrofolate  (cytosol)
   Genes: Paraburkholderia_fungorum_MAG_06__testmultiplegenomes.RAST.CDS.751 or Paraburkholderia_fungorum_MAG_06__testmultiplegenomes.RAST.CDS.2117

12. dihydropteroate synthase, EC 2.5.1.15
   2-Amino-4-hydroxy-6-hydroxymethyl-7,8-dihydropteridine diphosphate + 4-Aminobenzoate -> Dihydropteroate + Diphosphate  (cytosol)
   Genes: Paraburkholderia_fungorum_MAG_06__testmultiplegenomes.RAST.CDS.1557 or Paraburkholderia_fungorum_MAG_06__testmultiplegenomes.RAST.CDS.986

13. dihydroneopterin aldolase
   Dihydroneopterin -> 2-Amino-4-hydroxy-6-hydroxymethyl-7,8-dihydropteridine + glycolaldehyde  (cytosol)
   Genes: Paraburkholderia_fungorum_MAG_06__testmultiplegenomes.RAST.CDS.7

14. 2-amino-4-hydroxy-6-hydroxymethyldihydropteridine diphosphokinase
   2-Amino-4-hydroxy-6-hydroxymethyl-7,8-dihydropteridine + ATP -> 2-Amino-4-hydroxy-6-hydroxymethyl-7,8-dihydropteridine diphosphate + AMP + H+  (cytosol)
   Genes: Paraburkholderia_fungorum_MAG_06__testmultiplegenomes.RAST.CDS.986

15. Dihydroneopterin triphosphate pyrophosphatase, EC 3.6.1.67
   7,8-dihydroneopterin 3-triphosphate(4-) + H2O -> Dihydroneopterin monophosphate + H+ + Diphosphate  (cytosol)
   Genes: Paraburkholderia_fungorum_MAG_06__testmultiplegenomes.RAST.CDS.1090

16. 5-Formethyltetrahydrofolate Cyclo-Ligase, EC 6.3.3.2
   5-formyltetrahydrofolate(2-) + ATP -> ADP + 5,10-Methenyltetrahydrofolate + phosphate  (cytosol)
   Genes: Paraburkholderia_fungorum_MAG_06__testmultiplegenomes.RAST.CDS.439

17. methylenetetrahydrofolate reductase NADPH2
   5-Methyltetrahydrofolate + NADP+ <-> 2 H+ + 5,10-Methylenetetrahydrofolate + NADPH  (cytosol)
   Genes: Paraburkholderia_fungorum_MAG_06__testmultiplegenomes.RAST.CDS.422

18. GTP 7, 8-8, 9-Dihydrolase, EC 3.5.4.16
   GTP + H2O -> Formamidopyrimidine nucleoside triphosphate  (cytosol)
   Genes: Paraburkholderia_fungorum_MAG_06__testmultiplegenomes.RAST.CDS.181 or Paraburkholderia_fungorum_MAG_06__testmultiplegenomes.RAST.CDS.2057

19. Formamidopyrimidine Nucleoside Triphosphate 7, 8-8, 9-Dihydrolase, EC 3.5.4.16
   Formamidopyrimidine nucleoside triphosphate + H2O -> 2,5-Diaminopyrimidine nucleoside triphosphate + Formate + H+  (cytosol)
   Genes: Paraburkholderia_fungorum_MAG_06__testmultiplegenomes.RAST.CDS.181 or Paraburkholderia_fungorum_MAG_06__testmultiplegenomes.RAST.CDS.2057

20. GTP 7, 8-8, 9-Dihydrolase, EC 3.5.4.16
   2,5-Diaminopyrimidine nucleoside triphosphate -> 2,5-Diamino-6-(5-triphosphoryl-3,4-trihydroxy-2-oxopentyl)- amino-4-oxopyrimidine  (cytosol)
   Genes: Paraburkholderia_fungorum_MAG_06__testmultiplegenomes.RAST.CDS.181 or Paraburkholderia_fungorum_MAG_06__testmultiplegenomes.RAST.CDS.2057

21. 2-Amino-4-Hydroxy-6- (Erythro-1, 2, 3-Trihydroxypropyl) Dihydropteridine Triphosphate 7, 8-8, 9-Dihydrolase, EC 3.5.4.16
   7,8-dihydroneopterin 3-triphosphate(4-) + H2O -> 2,5-Diamino-6-(5-triphosphoryl-3,4-trihydroxy-2-oxopentyl)- amino-4-oxopyrimidine  (cytosol)
   Genes: Paraburkholderia_fungorum_MAG_06__testmultiplegenomes.RAST.CDS.1205 or Paraburkholderia_fungorum_MAG_06__testmultiplegenomes.RAST.CDS.181 or Paraburkholderia_fungorum_MAG_06__testmultiplegenomes.RAST.CDS.2057